GMP biosynthesis in Patiriisocius marinus

Class: Purine metabolism. Proteins placed by automatic annotation (unreviewed entries).

Sub-pathway: GMP from XMP (L-Gln route)
Step 1 of 1: GMP synthase (glutamine-hydrolyzing) (EC 6.3.5.2). Genes: guaA (ULMA_10680, A0A5J4IYT3)
  XMP + L-glutamine + ATP + H2O = GMP + L-glutamate + AMP + diphosphate + 2 H(+) [RHEA:11680]
